Protoheme biosynthesis in Aurantiacibacter spongiae

Class: Porphyrin-containing compound metabolism. Proteins placed by automatic annotation (unreviewed entries).

Sub-pathway: protoheme from protoporphyrin-IX
Step 1 of 1: protoporphyrin ferrochelatase (EC 4.98.1.1); coproporphyrin ferrochelatase (EC 4.99.1.9). Genes: hemH (EG799_05555, A0A3N5DP51)
  heme b + 2 H(+) = protoporphyrin IX + Fe(2+) [RHEA:22584]
  Fe-coproporphyrin III + 2 H(+) = coproporphyrin III + Fe(2+) [RHEA:49572]
